MapMan bin: Cell wall organisation > hemicellulose > arabinogalactan > modification
Species: Setaria viridis
Database: MapMan bin assignment (PLAZA 5.0)
Identifier: 21.2.5.2
Parent bin: Cell wall organisation > hemicellulose > arabinogalactan
Child terms with annotated genes: Cell wall organisation > hemicellulose > arabinogalactan > modification > beta-1,3-galactosidase (GH43) (2)

Cell wall organisation > hemicellulose > arabinogalactan > modification > beta-1,3-galactosidase (GH43) (2):
- LOC117857064 (uncharacterized LOC117857064)
- LOC117839241 (uncharacterized LOC117839241)
